Protein translocation > mitochondrion > outer mitochondrion membrane TOM translocation system > component Tom7
Pisum sativum, MapMan bin assignment (PLAZA 5.0)

Identifier: 23.2.1.3
Parent bin: Protein translocation > mitochondrion > outer mitochondrion membrane TOM translocation system

Genes assigned to this bin (1):
- Psat7g021680
